Pathway: Spliceosome - Marasmius oreades (fairy-ring mushroom)
KEGG pathway more03040
Organism: Marasmius oreades (fairy-ring mushroom) (Eukaryotes > Fungi > Basidiomycetes > Agaricomycetes)
The steps and any description are KEGG's general ones. This genome's genes are matched to them by orthology.
Class: Genetic Information Processing > Transcription

After transcription, eukaryotic mRNA precursors contain protein-coding exons and noncoding introns. In the following splicing, introns are excised and exons are joined by a macromolecular complex, the spliceosome. The standard spliceosome is made up of five small nuclear ribonucleoproteins (snRNPs), U1, U2, U4, U5, and U6 snRNPs, and several spliceosome-associated proteins (SAPs). Spliceosomes are not a simple stable complex, but a dynamic family of particles that assemble on the mRNA precursor and help fold it into a conformation that allows transesterification to proceed. Various spliceosome forms (e.g. A-, B- and C-complexes) have been identified.

## Genes
- E1B28_004484 (66073560): uncharacterized protein [K12811; EC 5.6.2.7]
- SUB2 (66078947): Suppressor of the cold-sensitive snRNP biogenesis mutant brr1-1 [K12812; EC 5.6.2.7]
- E1B28_013431 (66082506): uncharacterized protein [K12813; EC 5.6.2.6]
- DHX38_2 (66078847): Pre-mRNA-splicing factor ATP-dependent RNA helicase PRP16 [K12815; EC 5.6.2.6]
- E1B28_000824 (66069900): uncharacterized protein [K12816]
- E1B28_011337 (66080412): uncharacterized protein [K12817]
- E1B28_001509 (66070585): uncharacterized protein [K12818; EC 5.6.2.6]
- E1B28_000659 (66069735): uncharacterized protein [K12819]
- PRP43_1 (66076702): DEAH-box ATP-dependent RNA helicase prp43 [K12820; EC 5.6.2.6]
- PRP43_2 (66076717): DEAH-box ATP-dependent RNA helicase prp43 [K12820; EC 5.6.2.6]
- E1B28_009702 (66078778): uncharacterized protein [K12820; EC 5.6.2.6]
- E1B28_003948 (66073024): uncharacterized protein [K11086]
- SMD1 (66072339): mRNA splicing protein smd1 [K11087]
- SMD2 (66070311): mRNA splicing protein [K11096]
- E1B28_000534 (66069610): uncharacterized protein [K11088]
- E1B28_009858 (66078934): uncharacterized protein [K11097]
- E1B28_004647 (66073723): uncharacterized protein [K11098]
- E1B28_004054 (66073130): uncharacterized protein [K11099]
- E1B28_011340 (66080415): uncharacterized protein [K11093]
- E1B28_004155 (66073231): uncharacterized protein [K11095]
- E1B28_007577 (66076653): uncharacterized protein [K12821]
- E1B28_012832 (66081907): uncharacterized protein [K12822]
- DBP2 (66080406): ATP-dependent RNA helicase dbp2 [K12823; EC 5.6.2.7]
- E1B28_004372 (66073448): uncharacterized protein [K12824]
- E1B28_001381 (66070457): uncharacterized protein [K11092]
- E1B28_004409 (66073485): uncharacterized protein [K11094]
- E1B28_009213 (66078289): uncharacterized protein [K11094]
- E1B28_008622 (66077698): uncharacterized protein [K12825]
- SF3A2 (66069963): Splicing factor 3A subunit 2 [K12826]
- E1B28_004139 (66073215): uncharacterized protein [K12827]
- E1B28_007252 (66076328): uncharacterized protein [K12828]
- E1B28_004276 (66073352): uncharacterized protein [K12829]
- RSE1 (66069456): pre-mRNA-splicing factor rse1 [K12830]
- SF3B4 (66071493): Splicing factor 3B subunit 4 [K12831]
- E1B28_001604 (66070680): uncharacterized protein [K12832]
- E1B28_011764 (66080839): uncharacterized protein [K12833]
- PHF5A (66076727): PHD finger-like domain-containing protein 5A [K12834]
- E1B28_000554 (66069630): uncharacterized protein [K12836]
- E1B28_007315 (66076391): uncharacterized protein [K12837]
- E1B28_001141 (66070217): uncharacterized protein [K12839]
- E1B28_008677 (66077753): uncharacterized protein [K12840]
- E1B28_000687 (66069763): uncharacterized protein [K12842]
- LSM2 (66069691): U6 snRNA-associated Sm-like protein LSm2 [K12621]
- E1B28_004156 (66073232): uncharacterized protein [K12622]
- LSM4 (66079328): RNA processing protein [K12623]
- LSM5 (66070112): RNA-binding protein lsm5 [K12624]
- LSM6 (66074909): U4/U6-U5 snRNP complex subunit lsm6 [K12625]
- E1B28_013415 (66082490): uncharacterized protein [K12626]
- E1B28_005564 (66074640): uncharacterized protein [K12627]
- E1B28_009901 (66078977): uncharacterized protein [K12843]
- E1B28_007347 (66076423): uncharacterized protein [K12662]
- CYP3 (66080764): Peptidyl-prolyl cis-trans isomerase H [K09567; EC 5.2.1.8]
- E1B28_004514 (66073590): uncharacterized protein [K12844]
- SNU13 (66078092): RNA binding protein snu13 [K12845]
- E1B28_008747 (66077823): uncharacterized protein [K12846]
- E1B28_001647 (66070723): uncharacterized protein [K12847]
- E1B28_011262 (66080337): uncharacterized protein [K11984]
- E1B28_000641 (66069717): uncharacterized protein [K12848]
- E1B28_010115 (66079191): uncharacterized protein [K12849]
- E1B28_001671 (66070747): uncharacterized protein [K12852]
- E1B28_012477 (66081552): uncharacterized protein [K12854; EC 5.6.2.6]
- E1B28_007534 (66076610): uncharacterized protein [K12855]
- PRPF8 (66081618): Pre-mRNA-processing-splicing factor 8 [K12856]
- E1B28_011683 (66080758): uncharacterized protein [K12857]
- E1B28_008699 (66077775): uncharacterized protein [K12858; EC 5.6.2.7]
- TXNL4A (66071670): Thioredoxin-like 4A [K12859]
- E1B28_000827 (66069903): uncharacterized protein [K10599; EC 2.3.2.27]
- E1B28_008567 (66077643): uncharacterized protein [K12860]
- E1B28_001334 (66070410): uncharacterized protein [K12861]
- PRP46 (66072198): pre-mRNA-splicing factor prp46 [K12862]
- E1B28_010349 (66079425): uncharacterized protein [K12863]
- E1B28_004310 (66073386): uncharacterized protein [K12864]
- E1B28_003284 (66072360): uncharacterized protein [K03283]
- SKS2 (66077717): Heat shock protein sks2 [K03283]
- HSS1 (66077754): Homospermidine synthase 1 [K03283]
- E1B28_002538 (66071614): uncharacterized protein [K06063]
- SYF1 (66071668): pre-mRNA-splicing factor syf1 [K12867]
- E1B28_006356 (66075432): uncharacterized protein [K12868]
- CLF1 (66074786): NineTeen Complex (NTC) component [K12869]
- E1B28_006774 (66075850): uncharacterized protein [K12870]
- CYP1 (66078291): heme binding [K12733; EC 5.2.1.8]
- E1B28_008842 (66077918): uncharacterized protein [K09564; EC 5.2.1.8]
- E1B28_009050 (66078126): uncharacterized protein [K12871]
- E1B28_008891 (66077967): uncharacterized protein [K12872]
- E1B28_004826 (66073902): uncharacterized protein [K12873]
- FAL1 (66073216): RNA helicase [K13025; EC 5.6.2.7]
- E1B28_009099 (66078175): uncharacterized protein [K12876]
- E1B28_003275 (66072351): uncharacterized protein [K12877]
- E1B28_001743 (66070819): uncharacterized protein [K12878]
- E1B28_004101 (66073177): uncharacterized protein [K12879]
- E1B28_004702 (66073778): uncharacterized protein [K12880]
- E1B28_005691 (66074767): uncharacterized protein [K12881]
- E1B28_006166 (66075242): uncharacterized protein [K12881]
- E1B28_003956 (66073032): uncharacterized protein [K12882]
- NCBP2 (66077824): Nuclear cap-binding protein subunit 2 [K12883]
- E1B28_009200 (66078276): uncharacterized protein [K12893]
- E1B28_002153 (66071229): uncharacterized protein [K12897]
- E1B28_002195 (66071271): uncharacterized protein [K12897]
- E1B28_004026 (66073102): uncharacterized protein [K12897]
- E1B28_010414 (66079490): uncharacterized protein [K12897]
